Pathway: Lipoic acid metabolism - Parapusillimonas sp. JC17
KEGG pathway pajc00785
Organism: Parapusillimonas sp. JC17 (Prokaryotes > Bacteria > Betaproteobacteria > Parapusillimonas)
The steps and any description are KEGG's general ones. This genome's genes are matched to them by orthology.
Only part of this genome's gene assignments is listed here.
Class: Metabolism > Metabolism of cofactors and vitamins

Lipoic acid biosynthesis, plants and bacteria, octanoyl-ACP => dihydrolipoyl-E2/H (module M00881, complete in this genome)
1) Octanoyl-[acp] => [Lipoyl-carrier protein E2]-N6-octanoyl-L-lysine. Reaction R12427.
2) [Lipoyl-carrier protein E2]-N6-octanoyl-L-lysine => Enzyme N6-(dihydrolipoyl)lysine. [Lipoyl-carrier protein E2]-N6-octanoyl-L-lysine + [Fe-S] cluster scaffold protein carrying a [4Fe-4S]2+ cluster + 2 S-Adenosyl-L-methionine + 2 Reduced [2Fe-2S] ferredoxin + 8 H+ <=> Enzyme N6-(dihydrolipoyl)lysine + [Fe-S] cluster scaffold protein + 2 Hydrogen sulfide + 4 Fe2+ + 2 L-Methionine + 2 5'-Deoxyadenosine + 2 Oxidized [2Fe-2S] ferredoxin (R12423, EC 2.8.1.8). Catalysed by lipoyl synthase: lipA (ACSBPU_02695).
3) From the substrate of step 1: Octanoyl-[acp] => [Glycine cleavage system H]-N6-octanoyl-L-lysine. Reaction R12428.
4) [Glycine cleavage system H]-N6-octanoyl-L-lysine => Dihydrolipoylprotein. [Glycine cleavage system H]-N6-octanoyl-L-lysine + [Fe-S] cluster scaffold protein carrying a [4Fe-4S]2+ cluster + 2 S-Adenosyl-L-methionine + 2 Reduced [2Fe-2S] ferredoxin + 8 H+ <=> Dihydrolipoylprotein + [Fe-S] cluster scaffold protein + 2 Hydrogen sulfide + 4 Fe2+ + 2 L-Methionine + 2 5'-Deoxyadenosine + 2 Oxidized [2Fe-2S] ferredoxin (R12424, EC 2.8.1.8). Catalysed by lipoyl synthase: lipA.

Glycine cleavage system (module M00621, partly present)
1) Glycine + Lipoylprotein => [Protein]-S8-aminomethyldihydrolipoyllysine + CO2. Reaction R03425.
2) [Protein]-S8-aminomethyldihydrolipoyllysine + Tetrahydrofolate <=> Dihydrolipoylprotein + 5,10-Methylenetetrahydrofolate + Ammonia (R04125, EC 2.1.2.10). Catalysed by glycine cleavage system T protein (aminomethyltransferase): gcvT (ACSBPU_18080).
3) Dihydrolipoylprotein <=> Lipoylprotein. Dihydrolipoylprotein + NAD+ <=> Lipoylprotein + NADH + H+ (R03815, EC 1.8.1.4). Catalysed by dihydrolipoyl dehydrogenase: lpdA (ACSBPU_10490), lpdA (ACSBPU_14340).
4) From the substrate of step 2: Glycine + Tetrahydrofolate => Ammonia + 5,10-Methylenetetrahydrofolate. Glycine + Tetrahydrofolate + NAD+ <=> 5,10-Methylenetetrahydrofolate + Ammonia + CO2 + NADH + H+ (R01221, EC 1.4.1.27). Catalysed by dihydrolipoyl dehydrogenase: lpdA; glycine cleavage system T protein (aminomethyltransferase): gcvT.

Further reactions
* Pyruvate + Thiamin diphosphate => 2-(alpha-Hydroxyethyl)thiamine diphosphate. Pyruvate + Thiamin diphosphate <=> 2-(alpha-Hydroxyethyl)thiamine diphosphate + CO2 (R00014, EC 1.2.4.1). Catalysed by pyruvate dehydrogenase E1 component: aceE (ACSBPU_10480).
* 2-(alpha-Hydroxyethyl)thiamine diphosphate + Enzyme N6-(lipoyl)lysine <=> [Dihydrolipoyllysine-residue acetyltransferase] S-acetyldihydrolipoyllysine + Thiamin diphosphate (R03270, EC 1.2.4.1). Catalysed by pyruvate dehydrogenase E1 component: aceE.
* Enzyme N6-(dihydrolipoyl)lysine <=> Enzyme N6-(lipoyl)lysine. Enzyme N6-(dihydrolipoyl)lysine + NAD+ <=> Enzyme N6-(lipoyl)lysine + NADH + H+ (R07618, EC 1.8.1.4). Catalysed by dihydrolipoyl dehydrogenase: lpdA.
* [Dihydrolipoyllysine-residue succinyltransferase] S-glutaryldihydrolipoyllysine => Enzyme N6-(dihydrolipoyl)lysine + Glutaryl-CoA. Glutaryl-CoA + Enzyme N6-(dihydrolipoyl)lysine <=> CoA + [Dihydrolipoyllysine-residue succinyltransferase] S-glutaryldihydrolipoyllysine (R02571, EC 2.3.1.61). Catalysed by 2-oxoglutarate dehydrogenase E2 component (dihydrolipoamide succinyltransferase): odhB (ACSBPU_14345).
* [Dihydrolipoyllysine-residue succinyltransferase] S-succinyldihydrolipoyllysine => Succinyl-CoA + Enzyme N6-(dihydrolipoyl)lysine. Succinyl-CoA + Enzyme N6-(dihydrolipoyl)lysine <=> CoA + [Dihydrolipoyllysine-residue succinyltransferase] S-succinyldihydrolipoyllysine (R02570, EC 2.3.1.61). Catalysed by 2-oxoglutarate dehydrogenase E2 component (dihydrolipoamide succinyltransferase): odhB.

Modules complete in this genome
* Lipoic acid biosynthesis, plants and bacteria, octanoyl-ACP => dihydrolipoyl-E2/H (M00881)
